Organism: Streptomyces violaceus subsp. violarus. Proteins placed by automatic annotation (unreviewed entries).

Sub-pathway: 2,5-dioxopentanoate from D-glucarate
Step 2 of 2: 5-dehydro-4-deoxyglucarate dehydratase (EC 4.2.1.41). Genes: FHS41_003511 (A0A7W4ZQY2), FHS41_004962 (A0A7W4ZTN1), FHS41_008083 (A0A7W5F653)
  5-dehydro-4-deoxy-D-glucarate + H(+) = 2,5-dioxopentanoate + CO2 + H2O [RHEA:24608]

Pathway: D-glucarate degradation (carbohydrate acid metabolism) in Streptomyces violaceus subsp. violarus.
